RNA processing > messenger ribonucleoparticle (mRNP) export > TREX-2 mRNP trafficking complex > scaffold component GANP/SAC3
Durio zibethinus, MapMan bin assignment (PLAZA 5.0)

Identifier: 16.10.2.1
Parent bin: RNA processing > messenger ribonucleoparticle (mRNP) export > TREX-2 mRNP trafficking complex

Genes assigned to this bin (4):
- Duzib128G1699
- Duzib114G0378
- Duzib212G0707
- Duzib106G1632
